# Styrene degradation - Tropicibacter oceani
KEGG pathway try00643
Organism: Tropicibacter oceani (Prokaryotes > Bacteria > Alphaproteobacteria > Tropicibacter)
The steps and any description are KEGG's general ones. This genome's genes are matched to them by orthology.
Class: Metabolism > Xenobiotics biodegradation and metabolism

Reactions
  Homogentisate => 4-Maleylacetoacetate. Homogentisate + Oxygen <=> 4-Maleylacetoacetate (R02519, EC 1.13.11.5). Catalysed by homogentisate 1,2-dioxygenase: hmgA (QF118_19485).
  4-Maleylacetoacetate <=> 4-Fumarylacetoacetate (R03181, EC 5.2.1.2). Catalysed by maleylacetoacetate isomerase: maiA (QF118_04210).
  4-Fumarylacetoacetate => Fumarate + Acetoacetate. Acetoacetate + Fumarate <=> 4-Fumarylacetoacetate + H2O (R01364, EC 3.7.1.2). Catalysed by fumarylacetoacetase: fahA (QF118_19480).
  Acrylamide => Acrylic acid. Acrylic acid + Ammonia <=> Acrylamide + H2O (R05551, EC 3.5.1.4). Catalysed by amidase: QF118_04780, QF118_07105.
  3-Vinylcatechol => 2-Hydroxy-6-oxoocta-2,4,7-trienoate. 3-Vinylcatechol + Oxygen <=> 2-Hydroxy-6-oxoocta-2,4,7-trienoate (R05404, EC 1.13.11.2). Catalysed by catechol 2,3-dioxygenase: QF118_00585.
  2-Phenylacetamide => Phenylacetic acid. 2-Phenylacetamide + H2O <=> Phenylacetic acid + Ammonia (R02540, EC 3.5.1.4). Catalysed by amidase: QF118_04780, QF118_07105.
